L-proline degradation into L-glutamate in Myotis myotis

Class: Amino-acid degradation. Proteins placed by automatic annotation (unreviewed entries).

Sub-pathway: L-glutamate from L-proline
Step 2 of 2: L-glutamate gamma-semialdehyde dehydrogenase (EC 1.2.1.88). Genes: mMyoMyo1_000579 (A0A7J7ZS59)
  L-glutamate 5-semialdehyde + NAD(+) + H2O = L-glutamate + NADH + 2 H(+) [RHEA:30235]
